Pentose phosphate pathway in Geomonas silvestris

Class: Carbohydrate degradation. Proteins placed by automatic annotation (unreviewed entries).

Sub-pathway: D-glyceraldehyde 3-phosphate and beta-D-fructose 6-phosphate from D-ribose 5-phosphate and D-xylulose 5-phosphate (non-oxidative stage)
Step 2 of 3: transaldolase (EC 2.2.1.2). Genes: tal_1 (GMST_18490, A0A6V8MHY0), tal_2 (GMST_21710, A0A6V8MIQ9)
  D-sedoheptulose 7-phosphate + D-glyceraldehyde 3-phosphate = D-erythrose 4-phosphate + beta-D-fructose 6-phosphate [RHEA:17053]

Sub-pathway: D-ribulose 5-phosphate from D-glucose 6-phosphate (oxidative stage)
Step 1 of 3: glucose-6-phosphate dehydrogenase (NADP(+)) (EC 1.1.1.49); glucose-6-phosphate dehydrogenase [NAD(P)(+)] (EC 1.1.1.363). Genes: zwf (GMST_18470, A0A6V8MHU2)
  D-glucose 6-phosphate + NADP(+) = 6-phospho-D-glucono-1,5-lactone + NADPH + H(+) [RHEA:15841]
Step 2 of 3: 6-phosphogluconolactonase (EC 3.1.1.31). Genes: pgl (GMST_18460, A0A6V8MHP5)
  6-phospho-D-glucono-1,5-lactone + H2O = 6-phospho-D-gluconate + H(+) [RHEA:12556]

Not placed at a step:
Other members. Genes: GMST_18480 (A0A6V8MIA2)
